MapMan bin: RNA processing > RNA surveillance > mRNA deadenylation-dependent decay > mRNA deadenylation > CCR4-NOT complex > deadenylase component CAF1
Species: Fragaria vesca
Database: MapMan bin assignment (PLAZA 5.0)
Identifier: 16.4.2.1.2.2
Parent bin: RNA processing > RNA surveillance > mRNA deadenylation-dependent decay > mRNA deadenylation > CCR4-NOT complex

Genes assigned to this bin (1):
- FvH4_3g25960
